Tryptophan metabolism - Suncus etruscus (white-toothed pygmy shrew)
KEGG pathway setr00380
Organism: Suncus etruscus (white-toothed pygmy shrew) (Eukaryotes > Animals > Mammals > Eulipotyphla)
Derived from the reference map by orthology, which does not show that the pathway is active here.
Class: Metabolism > Amino acid metabolism

Tryptophan metabolism, tryptophan => kynurenine => 2-aminomuconate (module M00038, complete in this genome)
(1) L-Tryptophan => L-Formylkynurenine. L-Tryptophan + Oxygen <=> L-Formylkynurenine (R00678, EC 1.13.11.11, 1.13.11.52). Catalysed by tryptophan 2,3-dioxygenase: TDO2 (126003429); indoleamine 2,3-dioxygenase: IDO2 (126006487), IDO1 (126007259), 126022054.
(2) L-Formylkynurenine => L-Kynurenine. L-Formylkynurenine + H2O <=> Formate + L-Kynurenine (R01959, EC 3.5.1.9). Catalysed by arylformamidase: AFMID (126013568).
(3) L-Kynurenine => 3-Hydroxy-L-kynurenine. L-Kynurenine + Oxygen + NADPH + H+ <=> 3-Hydroxy-L-kynurenine + NADP+ + H2O (R01960, EC 1.14.13.9). Catalysed by kynurenine 3-monooxygenase: KMO (126013430).
(4) 3-Hydroxy-L-kynurenine => 3-Hydroxyanthranilate. 3-Hydroxy-L-kynurenine + H2O <=> 3-Hydroxyanthranilate + L-Alanine (R02668, EC 3.7.1.3). Catalysed by kynureninase: KYNU (126009202).
(5) 3-Hydroxyanthranilate => 2-Amino-3-carboxymuconate semialdehyde. 3-Hydroxyanthranilate + Oxygen <=> 2-Amino-3-carboxymuconate semialdehyde (R02665, EC 1.13.11.6). Catalysed by 3-hydroxyanthranilate 3,4-dioxygenase: HAAO (126023881).
(6) 2-Amino-3-carboxymuconate semialdehyde => 2-Aminomuconate semialdehyde. 2-Amino-3-carboxymuconate semialdehyde <=> 2-Aminomuconate semialdehyde + CO2 (R04323, EC 4.1.1.45). Catalysed by aminocarboxymuconate-semialdehyde decarboxylase: ACMSD (126008770).
(7) 2-Aminomuconate semialdehyde => 2-Aminomuconate. 2-Aminomuconate semialdehyde + NAD+ + H2O <=> 2-Aminomuconate + H+ + NADH (R03889, EC 1.2.1.32). Catalysed by aminomuconate-semialdehyde dehydrogenase: ALDH8A1 (126029732).

Melatonin biosynthesis, animals, tryptophan => serotonin => melatonin (module M00037, complete in this genome)
(1) L-Tryptophan => 5-Hydroxy-L-tryptophan. Tetrahydrobiopterin + L-Tryptophan + Oxygen <=> 5-Hydroxy-L-tryptophan + Dihydrobiopterin + H2O (R01814, EC 1.14.16.4). Catalysed by tryptophan 5-monooxygenase: TPH1 (126018561), TPH2 (126021883).
(2) 5-Hydroxy-L-tryptophan => Serotonin. 5-Hydroxy-L-tryptophan <=> Serotonin + CO2 (R02701, EC 4.1.1.28). Catalysed by aromatic-L-amino-acid/L-tryptophan decarboxylase: DDC (126014154).
(3) Serotonin => N-Acetylserotonin. Acetyl-CoA + Serotonin <=> CoA + N-Acetylserotonin (R02911, EC 2.3.1.87). Catalysed by arylalkylamine N-acetyltransferase: AANAT (126001335).
(4) N-Acetylserotonin => Melatonin. S-Adenosyl-L-methionine + N-Acetylserotonin <=> S-Adenosyl-L-homocysteine + Melatonin (R03130, EC 2.1.1.4). Catalysed by acetylserotonin O-methyltransferase: ASMT (126000584).

Further reactions
- L-Tryptophan => Tryptamine. L-Tryptophan <=> Tryptamine + CO2 (R00685, EC 4.1.1.105, 4.1.1.28). Catalysed by aromatic-L-amino-acid/L-tryptophan decarboxylase: DDC.
- 3-Hydroxyanthranilate => Cinnavalininate. 2 3-Hydroxyanthranilate + 4 Oxygen <=> Cinnavalininate + 2 Superoxide + 2 Hydrogen peroxide + 2 H+ (R02670, EC 1.11.1.6). Catalysed by catalase: CAT (126017998).
- Indole-3-acetaldehyde => Indole-3-acetate. Indole-3-acetaldehyde + NAD+ + H2O <=> Indole-3-acetate + NADH + H+ (R02678, EC 1.2.1.3). Catalysed by aldehyde dehydrogenase (NAD+): ALDH3A2 (126013692), ALDH1B1 (126023505), ALDH16A1 (126027186), ALDH2 (126031066); aldehyde dehydrogenase family 9 member A1: ALDH9A1 (126013406); aldehyde dehydrogenase family 7 member A1: ALDH7A1 (126006426).
- L-Tryptophan => Indolepyruvate. L-Tryptophan + H2O + Oxygen <=> Indolepyruvate + Ammonia + Hydrogen peroxide (R00677, EC 1.4.3.2). Catalysed by L-amino-acid oxidase: IL4I1 (126028622).
- L-Formylkynurenine => Formylanthranilate. L-Formylkynurenine + H2O <=> Formylanthranilate + L-Alanine (R03936, EC 3.7.1.3). Catalysed by kynureninase: KYNU.
- Formylanthranilate => Anthranilate. Formylanthranilate + H2O <=> Formate + Anthranilate (R00988, EC 3.5.1.9). Catalysed by arylformamidase: AFMID.
- L-Kynurenine => Anthranilate. L-Kynurenine + H2O <=> Anthranilate + L-Alanine (R00987, EC 3.7.1.3). Catalysed by kynureninase: KYNU.
- L-Kynurenine => 4-(2-Aminophenyl)-2,4-dioxobutanoate. L-Kynurenine + 2-Oxoglutarate <=> 4-(2-Aminophenyl)-2,4-dioxobutanoate + L-Glutamate (R01956, EC 2.6.1.7). Catalysed by kynurenine---oxoglutarate transaminase / cysteine-S-conjugate beta-lyase / glutamine---phenylpyruvate transaminase: KYAT3 (126006902), KYAT1 (126009546), 126022376; kynurenine/2-aminoadipate aminotransferase: AADAT (126005970).
- 3-Hydroxy-L-kynurenine => 4-(2-Amino-3-hydroxyphenyl)-2,4-dioxobutanoate. 3-Hydroxy-L-kynurenine + 2-Oxoglutarate <=> 4-(2-Amino-3-hydroxyphenyl)-2,4-dioxobutanoate + L-Glutamate (R04171, EC 2.6.1.7). Catalysed by kynurenine---oxoglutarate transaminase / cysteine-S-conjugate beta-lyase / glutamine---phenylpyruvate transaminase: KYAT3, KYAT1, 126022376; kynurenine/2-aminoadipate aminotransferase: AADAT.
- 3-Hydroxykynurenamine => 4,8-Dihydroxyquinoline. 3-Hydroxykynurenamine + Oxygen <=> 4,8-Dihydroxyquinoline + Ammonia + Hydrogen peroxide (R04907, EC 1.4.3.4). Catalysed by monoamine oxidase: MAOA (125999202), MAOB (125999206).
- 2-Oxoadipate => Glutaryl-CoA. 2-Oxoadipate + CoA + NAD+ <=> Glutaryl-CoA + CO2 + NADH + H+ (R01933, EC 1.2.1.-). Catalysed by dihydrolipoyl dehydrogenase: DLD (126022408); 2-oxoglutarate dehydrogenase E2 component (dihydrolipoamide succinyltransferase): DLST (126004030); 2-oxoadipate dehydrogenase E1 component: DHTKD1 (126013874).
- Glutaryl-CoA => Crotonoyl-CoA. Glutaryl-CoA + Electron-transferring flavoprotein <=> Crotonoyl-CoA + Reduced electron-transferring flavoprotein + CO2 (R02488, EC 1.3.8.6). Catalysed by glutaryl-CoA dehydrogenase: GCDH (126030250).
- Crotonoyl-CoA => (S)-3-Hydroxybutanoyl-CoA. (S)-3-Hydroxybutanoyl-CoA <=> Crotonoyl-CoA + H2O (R03026, EC 4.2.1.17). Catalysed by enoyl-CoA hydratase: ECHS1 (126033579); enoyl-CoA hydratase / 3-hydroxyacyl-CoA dehydrogenase / 3,2-trans-enoyl-CoA isomerase: EHHADH (126012106); enoyl-CoA hydratase / long-chain 3-hydroxyacyl-CoA dehydrogenase: HADHA (126024031).
- (S)-3-Hydroxybutanoyl-CoA => Acetoacetyl-CoA. (S)-3-Hydroxybutanoyl-CoA + NAD+ <=> Acetoacetyl-CoA + NADH + H+ (R01975, EC 1.1.1.35). Catalysed by 3-hydroxyacyl-CoA dehydrogenase: HADH (126027902); enoyl-CoA hydratase / 3-hydroxyacyl-CoA dehydrogenase / 3,2-trans-enoyl-CoA isomerase: EHHADH.
- Acetoacetyl-CoA => Acetyl-CoA. 2 Acetyl-CoA <=> CoA + Acetoacetyl-CoA (R00238, EC 2.3.1.9). Catalysed by acetyl-CoA C-acetyltransferase: ACAT2 (125996441), ACAT1 (126016460).
- 5-Hydroxy-L-tryptophan => 5-Hydroxy-N-formylkynurenine. 5-Hydroxy-L-tryptophan + Oxygen <=> 5-Hydroxy-N-formylkynurenine (R02702, EC 1.13.11.52). Catalysed by indoleamine 2,3-dioxygenase: IDO2, IDO1, 126022054.
- 5-Hydroxy-N-formylkynurenine => 5-Hydroxykynurenine. 5-Hydroxy-N-formylkynurenine + H2O <=> 5-Hydroxykynurenine + Formate (R04911, EC 3.5.1.9). Catalysed by arylformamidase: AFMID.
- 5-Hydroxykynurenine => 5-Hydroxykynurenamine. 5-Hydroxykynurenamine + CO2 <=> 5-Hydroxykynurenine (R04909, EC 4.1.1.28). Catalysed by aromatic-L-amino-acid/L-tryptophan decarboxylase: DDC.
- 5-Hydroxykynurenamine => 4,6-Dihydroxyquinoline. 5-Hydroxykynurenamine + H2O + Oxygen <=> 4,6-Dihydroxyquinoline + Ammonia + Hydrogen peroxide + H2O (R04908, EC 1.4.3.4). Catalysed by monoamine oxidase: MAOA, MAOB.
- Serotonin => 5-Hydroxyindoleacetaldehyde. Serotonin + H2O + Oxygen <=> 5-Hydroxyindoleacetaldehyde + Ammonia + Hydrogen peroxide (R02908, EC 1.4.3.4). Catalysed by monoamine oxidase: MAOA, MAOB.
- 5-Hydroxyindoleacetaldehyde => 5-Hydroxyindoleacetate. 5-Hydroxyindoleacetaldehyde + NAD+ + H2O <=> 5-Hydroxyindoleacetate + H+ + NADH (R04903, EC 1.2.1.3). Catalysed by aldehyde dehydrogenase (NAD+): ALDH3A2, ALDH1B1, ALDH16A1, ALDH2; aldehyde dehydrogenase family 9 member A1: ALDH9A1; aldehyde dehydrogenase family 7 member A1: ALDH7A1.
- 5-Hydroxyindoleacetate => 5-Methoxyindoleacetate. S-Adenosyl-L-methionine + 5-Hydroxyindoleacetate <=> S-Adenosyl-L-homocysteine + 5-Methoxyindoleacetate (R04905, EC 2.1.1.4). Catalysed by acetylserotonin O-methyltransferase: ASMT.
- 5-Hydroxyindoleacetaldehyde => 5-Hydroxyindoleacetate. 5-Hydroxyindoleacetaldehyde + Oxygen + H2O <=> 5-Hydroxyindoleacetate + Hydrogen peroxide (R04904, EC 1.2.3.1). Catalysed by aldehyde oxidase: 126008678, 126008679, AOX1 (126009003).
- Serotonin => Formyl-5-hydroxykynurenamine. Serotonin + Oxygen <=> Formyl-5-hydroxykynurenamine (R02909, EC 1.13.11.52). Catalysed by indoleamine 2,3-dioxygenase: IDO2, IDO1, 126022054.
- Serotonin => N-Methylserotonin. S-Adenosyl-L-methionine + Serotonin <=> S-Adenosyl-L-homocysteine + N-Methylserotonin (R02910, EC 2.1.1.49). Catalysed by methyltransferase: 126025505, 126025529.
- Melatonin => Formyl-N-acetyl-5-methoxykynurenamine. Melatonin + Oxygen <=> Formyl-N-acetyl-5-methoxykynurenamine (R03628, EC 1.13.11.52). Catalysed by indoleamine 2,3-dioxygenase: IDO2, IDO1, 126022054.
- Melatonin => 6-Hydroxymelatonin. Melatonin + [Reduced NADPH---hemoprotein reductase] + Oxygen <=> 6-Hydroxymelatonin + [Oxidized NADPH---hemoprotein reductase] + H2O (R03629, EC 1.14.14.1). Catalysed by cytochrome P450 family 1 subfamily A1: 126015044; cytochrome P450 family 1 subfamily A2: 126015076; cytochrome P450 family 1 subfamily B1: 126024319.
- Tryptamine => Indole-3-acetaldehyde. Tryptamine + H2O + Oxygen <=> Indole-3-acetaldehyde + Ammonia + Hydrogen peroxide (R02173, EC 1.4.3.22, 1.4.3.4). Catalysed by monoamine oxidase: MAOA, MAOB; diamine oxidase: AOC1 (126002942).
- Tryptamine => N-Methyltryptamine. S-Adenosyl-L-methionine + Tryptamine <=> S-Adenosyl-L-homocysteine + N-Methyltryptamine (R02174, EC 2.1.1.49). Catalysed by methyltransferase: 126025505, 126025529.

Compounds on the reference map, across all species
Acetyl-CoA; L-Tryptophan; Anthranilate; 2-Oxoadipate; L-Kynurenine; Indolepyruvate; Acetoacetyl-CoA; Tryptamine; Indole; Glutaryl-CoA; 3-Hydroxyanthranilate; Indole-3-acetaldehyde; 5-Hydroxy-L-tryptophan; Serotonin; Crotonoyl-CoA; Indole-3-acetate; Indole-3-ethanol; N-Acetylserotonin; 7,8-Dihydroxykynurenate; (S)-3-Hydroxybutanoyl-CoA; 7,8-Dihydro-7,8-dihydroxykynurenate; 4-(2-Aminophenyl)-2,4-dioxobutanoate; Melatonin; 4-Hydroxy-2-quinolinecarboxylic acid; 2-Aminophenol; 2-Aminophenoxazin-3-one; N-Acetylisatin; 2-Aminomuconate; N-Acetylindoxyl; Xanthurenic acid; (Indol-3-yl)acetamide; L-Formylkynurenine; 2,3-Dihydroxyindole; Indole-3-acetaldehyde oxime; 3-Indoleacetonitrile; 3-Hydroxy-L-kynurenine; (Indol-3-yl)glycolaldehyde; gamma-Oxalocrotonate; 2-Formylaminobenzaldehyde; Quinolinate; 2-Aminomuconate semialdehyde; 2-Amino-3-carboxymuconate semialdehyde; 5-Hydroxyindoleacetaldehyde; 5-Hydroxyindoleacetate; 3-Hydroxykynurenamine; 4,8-Dihydroxyquinoline; 5-Hydroxykynurenamine; 4,6-Dihydroxyquinoline; Cinnavalininate; 5-(3'-Carboxy-3'-oxopropenyl)-4,6-dihydroxypicolinate; Formyl-N-acetyl-5-methoxykynurenamine; 6-Hydroxymelatonin; 3-Methylindolepyruvate; 4-(2-Amino-3-hydroxyphenyl)-2,4-dioxobutanoate; 5-Hydroxyindolepyruvate; Formyl-5-hydroxykynurenamine; 5-Hydroxy-N-formylkynurenine; 5-Hydroxykynurenine; 4-(2-Amino-5-hydroxyphenyl)-2,4-dioxobutanoate; Formylanthranilate; 5-(2'-Formylethyl)-4,6-dihydroxypicolinate; 5-(2'-Carboxyethyl)-4,6-dihydroxypicolinate; 5-(3'-Carboxy-3'-oxopropyl)-4,6-dihydroxypicolinate; Indoxyl; 5-Methoxytryptamine; 5-Methoxyindoleacetate; 6-Hydroxykynurenate; 8-Methoxykynurenate; 3-Methoxyanthranilate; 5-Hydroxyindoleacetylglycine; 3-Methyldioxyindole; 2-Formaminobenzoylacetate; Glucobrassicin; N-Methylserotonin; N-Methyltryptamine; Skatole; Picolinic acid; Indolylmethylthiohydroximate; Indolylmethyl-desulfoglucosinolate; S-(Indolylmethylthiohydroximoyl)-L-cysteine; N-Hydroxyl-tryptamine; (R)-(Indol-3-yl)lactate; 2-Oxoindole-3-acetate; Didemethylasterriquinone D

Modules complete in this genome
- Melatonin biosynthesis, animals, tryptophan => serotonin => melatonin (M00037)
- Tryptophan metabolism, tryptophan => kynurenine => 2-aminomuconate (M00038)
- NAD biosynthesis, tryptophan => quinolinate => NAD (M00912)

Related pathways
- Glycolysis / Gluconeogenesis; Phenylalanine, tyrosine and tryptophan biosynthesis; Nicotinate and nicotinamide metabolism
